Adenosylcobalamin biosynthesis in Flavobacterium araucananum

Class: Cofactor biosynthesis. Proteins placed by automatic annotation (unreviewed entries).

Sub-pathway: adenosylcobalamin from cob(II)yrinate a,c-diamide
Step 2 of 7: corrinoid adenosyltransferase (EC 2.5.1.17). Genes: B0A64_06045 (A0A227PEH2)
  2 cob(II)yrinate a,c diamide + reduced [electron-transfer flavoprotein] + 2 ATP = 2 adenosylcob(III)yrinate a,c-diamide + 2 triphosphate + oxidized [electron-transfer flavoprotein] + 3 H(+) [RHEA:11528]
  2 cob(II)alamin + reduced [electron-transfer flavoprotein] + 2 ATP = 2 adenosylcob(III)alamin + 2 triphosphate + oxidized [electron-transfer flavoprotein] + 3 H(+) [RHEA:28671]
Step 5 of 7: adenosylcobinamide-phosphate guanylyltransferase (EC 2.7.7.62); adenosylcobinamide kinase (EC 2.7.1.156). Genes: B0A64_14875 (A0A227P500)
  adenosylcob(III)inamide phosphate + GTP + H(+) = adenosylcob(III)inamide-GDP + diphosphate [RHEA:22712]
  adenosylcob(III)inamide + GTP = adenosylcob(III)inamide phosphate + GDP + H(+) [RHEA:15765]
  adenosylcob(III)inamide + ATP = adenosylcob(III)inamide phosphate + ADP + H(+) [RHEA:15769]
Step 7 of 7: adenosylcobinamide-GDP ribazoletransferase (EC 2.7.8.26). Genes: cobS (B0A64_14865, A0A227P425)
  alpha-ribazole + adenosylcob(III)inamide-GDP = adenosylcob(III)alamin + GMP + H(+) [RHEA:16049]
  alpha-ribazole 5'-phosphate + adenosylcob(III)inamide-GDP = adenosylcob(III)alamin 5'-phosphate + GMP + H(+) [RHEA:23560]
